# Ascorbate and aldarate metabolism - Streptomyces formicae
KEGG pathway sfk00053
Organism: Streptomyces formicae (Prokaryotes > Bacteria > Actinomycetota > Streptomyces)
Projected from a reference pathway through KEGG orthologs, so not all of it need apply to this organism.
Class: Metabolism > Carbohydrate metabolism

## Reactions
* UDP-glucose => UDP-glucuronate. UDP-glucose + H2O + 2 NAD+ <=> UDP-glucuronate + 2 NADH + 2 H+ (R00286, EC 1.1.1.22). Catalysed by UDPglucose 6-dehydrogenase: KY5_3218c.
* L-Gulonate <=> L-Gulono-1,4-lactone. L-Gulono-1,4-lactone + H2O <=> L-Gulonate (R02933, EC 3.1.1.17). Catalysed by gluconolactonase: KY5_7883c.
* Ascorbate => L-Ascorbate 6-phosphate. Protein N(pi)-phospho-L-histidine + Ascorbate <=> Protein histidine + L-Ascorbate 6-phosphate (R07671, EC 2.7.1.194). Catalysed by ascorbate PTS system EIIA or EIIAB component: KY5_0277c; ascorbate PTS system EIIC component: KY5_0276c.
* L-Galactose => L-Galactono-1,4-lactone. L-Galactose + NAD+ <=> L-Galactono-1,4-lactone + NADH + H+ (R07675, EC 1.1.1.122). Catalysed by D-threo-aldose 1-dehydrogenase: KY5_0078, KY5_7394, KY5_7587.
* D-Glucuronolactone <=> D-Glucarate. D-Glucuronolactone + NAD+ + 2 H2O <=> D-Glucarate + NADH + H+ (R02957, EC 1.2.1.3). Catalysed by aldehyde dehydrogenase (NAD+): KY5_1575c, KY5_2391c, KY5_4437, KY5_5045c.
* D-Glucarate <=> 5-Dehydro-4-deoxy-D-glucarate. D-Glucarate <=> 5-Dehydro-4-deoxy-D-glucarate + H2O (R02752, EC 4.2.1.40). Catalysed by glucarate dehydratase: KY5_2660c.
* 5-Dehydro-4-deoxy-D-glucarate <=> 2,5-Dioxopentanoate. 5-Dehydro-4-deoxy-D-glucarate <=> 2,5-Dioxopentanoate + H2O + CO2 (R02279, EC 4.2.1.41). Catalysed by 5-dehydro-4-deoxyglucarate dehydratase: KY5_1805c.
* 2,5-Dioxopentanoate <=> 2-Oxoglutarate. 2,5-Dioxopentanoate + NADP+ + H2O <=> 2-Oxoglutarate + NADPH + H+ (R00264, EC 1.2.1.3). Catalysed by aldehyde dehydrogenase (NAD+): KY5_1575c, KY5_2391c, KY5_4437, KY5_5045c.
* D-Glucarate <=> 2-Dehydro-3-deoxy-D-glucarate. D-Glucarate <=> 2-Dehydro-3-deoxy-D-glucarate + H2O (R08056, EC 4.2.1.40). Catalysed by glucarate dehydratase: KY5_2660c.
* D-Galacturonate => D-Galactaro-1,5-lactone. D-Galacturonate + NAD+ <=> D-Galactaro-1,5-lactone + NADH + H+ (R10841, EC 1.1.1.203). Catalysed by uronate dehydrogenase: KY5_1806.
